Organism: Phyllostachys edulis
Source: MapMan bin assignment (PLAZA 5.0)

Genes assigned to this bin (3):
- PH02Gene08385
- PH02Gene12500
- PH02Gene12071

MapMan bin: Amino acid metabolism > biosynthesis > aspartate family > aspartate-derived amino acids > aspartate kinase
Identifier: 4.1.2.2.1
Parent bin: Amino acid metabolism > biosynthesis > aspartate family > aspartate-derived amino acids
